Organism: Capsicum annuum
Source: MapMan bin assignment (PLAZA 5.0)

Genes assigned to this bin (1):
- CAN.G1241.9

MapMan bin: Protein homeostasis > proteolysis > metallopeptidase activities > M16 families > peptidase (PQQL-like)
Identifier: 19.4.5.4.1
Parent bin: Protein homeostasis > proteolysis > metallopeptidase activities > M16 families
